Organism: Mus musculus (translated from human by orthology)
Evidence: text mining, prediction, high-throughput screens or automatic expansion of pathway diagrams; not curated as such by hand

Text-mined or predicted regulation:
1. Znf263 (Zinc finger protein 263) regulates transcription of [this gene product] [PAZAR, DoRothEA confidence D; PMID 19887448]
2. Transcription factors without a cited paper, each regulates transcription of [this gene product]: Cebpa, Hnf4a, Prdm14, Tfap2c [PAZAR, DoRothEA confidence D]; Tead2 [ReMap, DoRothEA confidence D]

Target: Upk1a
Identifier: Q9D132
Protein name: Uroplakin-1a